1,6-anhydro-N-acetylmuramate degradation in Tenuibacillus multivorans

Class: Amino-sugar metabolism. Proteins placed by automatic annotation (unreviewed entries).

Member: anhydro-N-acetylmuramic acid kinase (EC 2.7.1.170). Genes: anmK (SAMN05216498_2506, A0A1H0C4I3)
  1,6-anhydro-N-acetyl-beta-muramate + ATP + H2O = N-acetyl-D-muramate 6-phosphate + ADP + H(+) [RHEA:24952]
